Cellular respiration > glycolysis > cytosolic glycolysis > glyceraldehyde 3-phosphate dehydrogenase activities
Cucumis sativus L., MapMan bin assignment (PLAZA 5.0)

Identifier: 2.1.1.4
Parent bin: Cellular respiration > glycolysis > cytosolic glycolysis
Child terms with annotated genes: Cellular respiration > glycolysis > cytosolic glycolysis > glyceraldehyde 3-phosphate dehydrogenase activities > NAD-dependent glyceraldehyde 3-phosphate dehydrogenase (3); Cellular respiration > glycolysis > cytosolic glycolysis > glyceraldehyde 3-phosphate dehydrogenase activities > NADP-dependent glyceraldehyde 3-phosphate dehydrogenase (1)

Cellular respiration > glycolysis > cytosolic glycolysis > glyceraldehyde 3-phosphate dehydrogenase activities > NAD-dependent glyceraldehyde 3-phosphate dehydrogenase (3):
CsaV3_1G009420, CsaV3_6G001210, CsaV3_1G009410

Cellular respiration > glycolysis > cytosolic glycolysis > glyceraldehyde 3-phosphate dehydrogenase activities > NADP-dependent glyceraldehyde 3-phosphate dehydrogenase (1):
- CsaV3_2G003650
